EMBL GEMs Deefgea rivuli DSM 18356: Valine, leucine, and isoleucine metabolism
Organism: Deefgea rivuli DSM 18356
15 reactions and 11 genes.
The model file names no subsystems; reactions are grouped by the subsystem or pathway that their identifiers have in BiGG, VMH, KEGG or MetaCyc, so a group may be only a fragment of its pathway.

- H+ + 2 Pyruvate => (S)-2-Acetolactate + CO2 in the cytosol. Acetolactate synthase (EC 2.2.1.6), encoded by WP_027468347.1 and WP_027468348.1.
- (R)-2,3-Dihydroxy-3-methylbutanoate + NADP+ <=> (S)-2-Acetolactate + H+ + NADPH in the cytosol. Ketol-acid reductoisomerase (2,3-dihydroxy-3-methylbutanoate) (EC 1.1.1.86), encoded by WP_027468346.1.
- (R)-2,3-Dihydroxy-3-methylbutanoate => 3-Methyl-2-oxobutanoate + H2O in the cytosol. Dihydroxy-acid dehydratase (2,3-dihydroxy-3-methylbutanoate) (EC 4.2.1.9), encoded by WP_027469909.1 or WP_035852903.1.
- 3-Methyl-2-oxobutanoate + Acetyl-CoA + H2O => 3-Carboxy-3-hydroxy-4-methylpentanoate + CoA + H+ in the cytosol. 2-isopropylmalate synthase (EC 2.3.3.13), encoded by WP_027468342.1.
- 2-Isopropylmaleate + H2O <=> 3-Carboxy-3-hydroxy-4-methylpentanoate in the cytosol. 2-isopropylmalate hydratase (EC 4.2.1.33), encoded by WP_027467602.1 and WP_035851681.1.
- 2-Oxoglutarate + L-Valine <=> 3-Methyl-2-oxobutanoate + L-Glutamate in the cytosol. Valine transaminase (EC 2.6.1.6), encoded by WP_027469038.1.
- 2-Oxoglutarate + L-Isoleucine <=> (S)-3-Methyl-2-oxopentanoate + L-Glutamate in the cytosol. Isoleucine transaminase (EC 2.6.1.42), encoded by WP_027469038.1.
- 4-Methyl-2-oxopentanoate + L-Glutamate => 2-Oxoglutarate + L-Leucine in the cytosol. Leucine transaminase (irreversible) (EC 2.6.1.67), encoded by WP_027469038.1.
- 3-Carboxy-2-hydroxy-4-methylpentanoate + NAD+ => 3-Carboxy-4-methyl-2-oxopentanoate + H+ + NADH in the cytosol. 3-isopropylmalate dehydrogenase (EC 1.1.1.85), encoded by WP_027467600.1.
- 3-Carboxy-4-methyl-2-oxopentanoate + H+ => 4-Methyl-2-oxopentanoate + CO2 in the cytosol. 2-Oxo-4-methyl-3-carboxypentanoate decarboxylation (EC 1.1.1.85), spontaneous (no gene).
- 3-Carboxy-2-hydroxy-4-methylpentanoate <=> 2-Isopropylmaleate + H2O in the cytosol. 3-isopropylmalate dehydratase (EC 4.2.1.33), encoded by WP_027467602.1 and WP_035851681.1.
- L-Threonine => 2-Oxobutanoate + Ammonium in the cytosol. L-threonine deaminase (EC 4.3.1.19), encoded by WP_027468367.1.
- 2-Oxobutanoate + H+ + Pyruvate => (S)-2-Aceto-2-hydroxybutanoate + CO2 in the cytosol. 2-aceto-2-hydroxybutanoate synthase (EC 2.2.1.6), encoded by WP_027468347.1 and WP_027468348.1.
- (S)-2-Aceto-2-hydroxybutanoate + H+ + NADPH <=> (R)-2,3-Dihydroxy-3-methylpentanoate + NADP+ in the cytosol. Ketol-acid reductoisomerase (2-Acetolactate) (EC 1.1.1.86), encoded by WP_027468346.1.
- (R)-2,3-Dihydroxy-3-methylpentanoate => (S)-3-Methyl-2-oxopentanoate + H2O in the cytosol. Dihydroxy-acid dehydratase (2,3-dihydroxy-3-methylpentanoate) (EC 4.2.1.9), encoded by WP_027469909.1 or WP_035852903.1.

Genes: WP_027468347.1, WP_027468348.1, WP_027469909.1, WP_035852903.1, WP_027469038.1, WP_027467600.1, WP_027467602.1, WP_035851681.1, WP_027468342.1, WP_027468346.1, WP_027468367.1